Carbon fixation pathways in prokaryotes - Mycoplasma capricolum subsp. capripneumoniae F38
KEGG pathway mcap00720
Organism: Mycoplasma capricolum subsp. capripneumoniae F38 (Prokaryotes > Bacteria > Mycoplasmatota > Mycoplasma)
Derived from the reference map by orthology, which does not show that the pathway is active here.
Class: Metabolism > Energy metabolism

Phosphate acetyltransferase-acetate kinase pathway, acetyl-CoA => acetate (module M00579, complete in this genome)
1. Acetyl-CoA <=> Acetyl phosphate. Acetyl-CoA + Orthophosphate <=> CoA + Acetyl phosphate (R00230, EC 2.3.1.8). Catalysed by phosphate acetyltransferase: pta (MCCPF38_00287).
2. Acetyl phosphate <=> Acetate. ATP + Acetate <=> ADP + Acetyl phosphate (R00315, EC 2.7.2.1). Catalysed by acetate kinase: ackA (MCCPF38_00288).

Further reactions
10-Formyltetrahydrofolate => 5,10-Methenyltetrahydrofolate. 5,10-Methenyltetrahydrofolate + H2O <=> 10-Formyltetrahydrofolate + H+ (R01655, EC 3.5.4.9). Catalysed by methylenetetrahydrofolate dehydrogenase (NADP+) / methenyltetrahydrofolate cyclohydrolase: folD (MCCPF38_00822).
5,10-Methenyltetrahydrofolate => 5,10-Methylenetetrahydrofolate. 5,10-Methylenetetrahydrofolate + NADP+ <=> 5,10-Methenyltetrahydrofolate + NADPH (R01220, EC 1.5.1.5). Catalysed by methylenetetrahydrofolate dehydrogenase (NADP+) / methenyltetrahydrofolate cyclohydrolase: folD.

Modules complete in this genome
Phosphate acetyltransferase-acetate kinase pathway, acetyl-CoA => acetate (M00579)
